One subsystem of AGORA2 Bacteroides thetaiotaomicron 3731, a genome-scale metabolic model of Bacteroides thetaiotaomicron 3731, version 2.01: 25 reactions and 34 genes.

reaction | equation | compartment | EC | gene rule | PMID
Aldehyde Dehydrogenase (Acetaldehyde, NAD) | Acetaldehyde + H2O + NAD+ => Acetate + 2 H+ + NADH | cytosol | 1.2.1.3, 1.2.1.5 | Bacteroides_thetaiotaomicron_3731.RAST.CDS.3097 | -
Acetyl Coenzyme A Synthetase | Acetate + ATP + CoA => Acetyl-CoA + AMP + Diphosphate | cytosol | 6.2.1.1 | - | -
pyruvate dehydrogenase (dihydrolipoamide) reversible | S-Acetyldihydrolipoamide + CoA <=> Acetyl-CoA + dihydrolipoamide | cytosol | 2.3.1.12 | Bacteroides_thetaiotaomicron_3731.RAST.CDS.5414 | -
pyruvate dehydrogenase (dihydrolipoamide dehydrogenase) | dihydrolipoamide + NAD+ => H+ + lipoamide + NADH | cytosol | 1.8.1.4 | Bacteroides_thetaiotaomicron_3731.RAST.CDS.3923 or Bacteroides_thetaiotaomicron_3731.RAST.CDS.5412 or Bacteroides_thetaiotaomicron_3731.RAST.CDS.1753 | -
Enolase | D-Glycerate 2-phosphate <=> H2O + Phosphoenolpyruvate | cytosol | 4.2.1.11 | Bacteroides_thetaiotaomicron_3731.RAST.CDS.893 | -
Pyruvate Kinase | ADP + H+ + Phosphoenolpyruvate => ATP + Pyruvate | cytosol | 2.7.1.40 | Bacteroides_thetaiotaomicron_3731.RAST.CDS.1675 | -
Pyruvate,phosphate dikinase. | ATP + phosphate + Pyruvate => AMP + H+ + Phosphoenolpyruvate + Diphosphate | cytosol | 2.7.9.1 | Bacteroides_thetaiotaomicron_3731.RAST.CDS.2430 | -
phosphoenolpyruvate synthase | ATP + H2O + Pyruvate => AMP + 2 H+ + Phosphoenolpyruvate + phosphate | cytosol | 2.7.9.2 | Bacteroides_thetaiotaomicron_3731.RAST.CDS.667 | -
aldose 1-epimerase (glucose), reversible | beta D-glucose <=> D-glucose | cytosol | 5.1.3.3 | Bacteroides_thetaiotaomicron_3731.RAST.CDS.1684 or Bacteroides_thetaiotaomicron_3731.RAST.CDS.6024 or Bacteroides_thetaiotaomicron_3731.RAST.CDS.3628 or Bacteroides_thetaiotaomicron_3731.RAST.CDS.3631 or Bacteroides_thetaiotaomicron_3731.RAST.CDS.5509 | -
Hexokinase (D-Glucose:ATP) | ATP + D-glucose => ADP + D-Glucose 6-phosphate + H+ | cytosol | 2.7.1.1, 2.7.1.2 | (Bacteroides_thetaiotaomicron_3731.RAST.CDS.4591 or Bacteroides_thetaiotaomicron_3731.RAST.CDS.2358) or Bacteroides_thetaiotaomicron_3731.RAST.CDS.2380 | -
alpha-D-Glucose 6-phosphate ketol-isomerase | D-Glucose 6-phosphate <=> beta-D-glucose 6-phosphate | cytosol | 5.3.1.9 | Bacteroides_thetaiotaomicron_3731.RAST.CDS.246 | -
beta-D-Glucose 6-phosphate ketol-isomerase | beta-D-glucose 6-phosphate <=> D-Fructose 6-phosphate | cytosol | 5.3.1.9 | Bacteroides_thetaiotaomicron_3731.RAST.CDS.246 | -
Phosphofructokinase | ATP + D-Fructose 6-phosphate => ADP + D-Fructose 1,6-bisphosphate + H+ | cytosol | 2.7.1.11 | Bacteroides_thetaiotaomicron_3731.RAST.CDS.570 or Bacteroides_thetaiotaomicron_3731.RAST.CDS.2002 or Bacteroides_thetaiotaomicron_3731.RAST.CDS.1425 | -
Fructose-Bisphosphate Aldolase | D-Fructose 1,6-bisphosphate <=> Dihydroxyacetone phosphate + Glyceraldehyde 3-phosphate | cytosol | 4.1.2.13 | Bacteroides_thetaiotaomicron_3731.RAST.CDS.2191 or (Bacteroides_thetaiotaomicron_3731.RAST.CDS.2006 or Bacteroides_thetaiotaomicron_3731.RAST.CDS.2224) | -
Triose-Phosphate Isomerase | Dihydroxyacetone phosphate <=> Glyceraldehyde 3-phosphate | cytosol | 5.3.1.1 | Bacteroides_thetaiotaomicron_3731.RAST.CDS.1256 or Bacteroides_thetaiotaomicron_3731.RAST.CDS.1255 | -
Glyceraldehyde-3-Phosphate Dehydrogenase | Glyceraldehyde 3-phosphate + NAD+ + phosphate <=> 3-Phospho-D-glyceroyl phosphate + H+ + NADH | cytosol | 1.2.1.12, 1.2.1.59 | Bacteroides_thetaiotaomicron_3731.RAST.CDS.352 | -
Phosphoglycerate Kinase | 3-Phospho-D-glycerate + ATP <=> 3-Phospho-D-glyceroyl phosphate + ADP | cytosol | 2.7.2.3 | Bacteroides_thetaiotaomicron_3731.RAST.CDS.2211 | -
Fructose-Bisphosphatase | D-Fructose 1,6-bisphosphate + H2O => D-Fructose 6-phosphate + phosphate | cytosol | 3.1.3.11 | Bacteroides_thetaiotaomicron_3731.RAST.CDS.3464 | -
Glucose-6-Phosphate Isomerase | D-Glucose 6-phosphate <=> D-Fructose 6-phosphate | cytosol | 5.3.1.9 | Bacteroides_thetaiotaomicron_3731.RAST.CDS.246 | -
phosphoglucomutase | beta D-Glucose 1-phosphate <=> beta-D-glucose 6-phosphate | cytosol | 5.4.2.2 | Bacteroides_thetaiotaomicron_3731.RAST.CDS.243 | -
Phosphoglucomutase | D-Glucose 1-phosphate <=> D-Glucose 6-phosphate | cytosol | 5.4.2.2, 5.4.2.5, 5.4.2.8 | Bacteroides_thetaiotaomicron_3731.RAST.CDS.1746 | -
ATPD-glucose 6-phosphotransferase | ATP + beta D-glucose => ADP + beta-D-glucose 6-phosphate + H+ | cytosol | 2.7.1.1 | (Bacteroides_thetaiotaomicron_3731.RAST.CDS.4591 or Bacteroides_thetaiotaomicron_3731.RAST.CDS.2358) or Bacteroides_thetaiotaomicron_3731.RAST.CDS.2380 | -
Phosphofructokinase | ATP + D-Tagatose 6-phosphate => ADP + H+ + D-Tagatose 1,6-biphosphate | cytosol | 2.7.1.11 | Bacteroides_thetaiotaomicron_3731.RAST.CDS.570 or Bacteroides_thetaiotaomicron_3731.RAST.CDS.2002 or Bacteroides_thetaiotaomicron_3731.RAST.CDS.1425 | -
Phosphoglycerate Mutase | D-Glycerate 2-phosphate <=> 3-Phospho-D-glycerate | cytosol | 5.4.2.1, 5.4.2.11, 5.4.2.12 | (Bacteroides_thetaiotaomicron_3731.RAST.CDS.2223 or Bacteroides_thetaiotaomicron_3731.RAST.CDS.2005) or Bacteroides_thetaiotaomicron_3731.RAST.CDS.1356 | -
D-Glyceraldehyde:NAD+ Oxidoreductase Ec:1.2.1.3 | D-Glyceraldehyde + H2O + NAD+ <=> D-glycerate + 2 H+ + NADH | cytosol | 1.2.1.3 | Bacteroides_thetaiotaomicron_3731.RAST.CDS.3097 | -

Subsystem: Glycolysis/gluconeogenesis